Biotin biosynthesis in Stieleria neptunia

Class: Cofactor biosynthesis. Proteins placed by automatic annotation (unreviewed entries).

Sub-pathway: 7,8-diaminononanoate from 8-amino-7-oxononanoate (SAM route)
Step 1 of 1: adenosylmethionine--8-amino-7-oxononanoate transaminase (EC 2.6.1.62). Genes: bioA (Enr13x_29050, A0A518HQD3)
  (8S)-8-amino-7-oxononanoate + S-adenosyl-L-methionine = S-adenosyl-4-methylsulfanyl-2-oxobutanoate + (7R,8S)-7,8-diammoniononanoate [RHEA:16861]

Sub-pathway: biotin from 7,8-diaminononanoate
Step 1 of 2: dethiobiotin synthase (EC 6.3.3.3). Genes: bioD1 (Enr13x_45560, A0A518HV03)
  (7R,8S)-7,8-diammoniononanoate + CO2 + ATP = (4R,5S)-dethiobiotin + ADP + phosphate + 3 H(+) [RHEA:15805]
  (7R,8S)-8-amino-7-(carboxyamino)nonanoate + ATP = (4R,5S)-dethiobiotin + ADP + phosphate + H(+) [RHEA:63684]
Step 2 of 2: biotin synthase (EC 2.8.1.6). Genes: bioB (Enr13x_27660, A0A518HPZ7)
  (4R,5S)-dethiobiotin + (sulfur carrier)-SH + 2 reduced [2Fe-2S]-[ferredoxin] + 2 S-adenosyl-L-methionine = (sulfur carrier)-H + biotin + 2 5'-deoxyadenosine + 2 L-methionine + 2 oxidized [2Fe-2S]-[ferredoxin] [RHEA:22060]
